GDP-L-fucose biosynthesis via de novo pathway in Salvator merianae

Class: Nucleotide-sugar biosynthesis. Proteins placed by automatic annotation (unreviewed entries).

Sub-pathway: GDP-L-fucose from GDP-alpha-D-mannose
Step 1 of 2: GDP-mannose 4,6-dehydratase (EC 4.2.1.47). Genes: ENSSMRG00000008413.1 (A0A8D0BQ83)
  GDP-alpha-D-mannose = GDP-4-dehydro-alpha-D-rhamnose + H2O [RHEA:23820]
Step 2 of 2: GDP-L-fucose synthase (EC 1.1.1.271). Genes: ENSSMRG00000008205.1 (A0A8D0BV26)
  GDP-beta-L-fucose + NADP(+) = GDP-4-dehydro-alpha-D-rhamnose + NADPH + H(+) [RHEA:18885]
